Organism: Oryza sativa Kitaake
Source: MapMan bin assignment (PLAZA 5.0)

Genes assigned to this bin (1):
- OsKitaake05g077900

MapMan bin: Cell wall organisation > cutin and suberin > export > wax lipid exporter (CER5)
Identifier: 21.9.4.2
Parent bin: Cell wall organisation > cutin and suberin > export
